RNA degradation - Caulobacter henricii
KEGG pathway chq03018
Organism: Caulobacter henricii (Prokaryotes > Bacteria > Alphaproteobacteria > Caulobacter)
Genes are placed on KEGG's reference pathway by orthology. The organism may not use every step.
Class: Genetic Information Processing > Folding, sorting and degradation

The correct processing, quality control and turnover of cellular RNA molecules are critical to many aspects in the expression of genetic information. In eukaryotes, two major pathways of mRNA decay exist and both pathways are initiated by poly(A) shortening of the mRNA. In the 5' to 3' pathway, this is followed by decapping which then permits the 5' to 3' exonucleolytic degradation of transcripts. In the 3' to 5' pathway, the exosome, a large multisubunit complex, plays a key role. The exosome exists in archaeal cells, too. In bacteria, endoribonuclease E, a key enzyme involved in RNA decay and processing, organizes a protein complex called degradosome. RNase E or R interacts with the phosphate-dependent exoribonuclease polynucleotide phosphorylase, DEAD-box helicases, and additional factors in the RNA-degrading complex.

## Genes
* AQ619_16095: RNA pyrophosphohydrolase [K08311; EC 3.6.1.-]
* AQ619_09145: ribonuclease E [K08300; EC 3.1.26.12]
* eno (AQ619_08920): enolase [K01689; EC 4.2.1.11]
* AQ619_00210: polyribonucleotide nucleotidyltransferase [K00962; EC 2.7.7.8]
* AQ619_03340: RNA helicase [K11927; EC 5.6.2.7]
* AQ619_10330: ribonuclease R [K12573; EC 3.1.13.1]
* AQ619_09225: DEAD/DEAH box helicase [K05592; EC 5.6.2.7]
* AQ619_00790: ATP-dependent DNA helicase RecQ [K03654; EC 5.6.2.4]
* AQ619_17800: transcription termination factor Rho [K03628]
* AQ619_08565: MBL fold metallo-hydrolase [K12574; EC 3.1.-.-]
* dnaK (AQ619_00025): molecular chaperone DnaK [K04043]
* groEL (AQ619_02610): molecular chaperone GroEL [K04077; EC 5.6.1.7]
* AQ619_08820: RNA chaperone Hfq [K03666]
* AQ619_08325: polyphosphate kinase [K00937; EC 2.7.4.1]
* AQ619_15975: polyphosphate kinase [K22468; EC 2.7.4.34]
* AQ619_01720: poly-A polymerase [K00970; EC 2.7.7.19]
